7-cyano-7-deazaguanine biosynthesis in Pontibacter arcticus

Class: Purine metabolism. Proteins placed by automatic annotation (unreviewed entries).

Member: 6-carboxytetrahydropterin synthase (EC 4.1.2.50). Genes: DP923_06095 (A0A364REQ3), DP923_00060 (A0A364RH50), DP923_01075 (A0A364RHE2)
  7,8-dihydroneopterin 3'-triphosphate + H2O = 6-carboxy-5,6,7,8-tetrahydropterin + triphosphate + acetaldehyde + 2 H(+) [RHEA:27966]
Member: 7-carboxy-7-deazaguanine synthase (EC 4.3.99.3). Genes: queE (DP923_07435, A0A364RFM1)
  6-carboxy-5,6,7,8-tetrahydropterin + H(+) = 7-carboxy-7-carbaguanine + NH4(+) [RHEA:27974]
